One subsystem of Gut microbiome atlas model msp_0348, a genome-scale metabolic model of unclassified Catabacter (metagenomic species pangenome msp_0348): 5 reactions.
The model file names no subsystems; reactions are grouped by the subsystem or pathway that their identifiers have in BiGG, VMH, KEGG or MetaCyc, so a group may be only a fragment of its pathway.

- H2O + NAD + 2-Chloroethanal -> NADH + 2 H+ + Chloroacetic acid in the cytosol. Chloroacetaldehyde:NAD+ oxidoreductase (EC 1.2.1.3), no gene assigned.
- NAD + trans-3-Chloro-2-propene-1-ol <-> NADH + H+ + 3-Chloroallyl aldehyde in the cytosol. trans-3-Chloro-2-propene-1-ol:NAD+ oxidoreductase (EC 1.1.1.1), no gene assigned.
- H2O + 3-Chloroallyl aldehyde -> 3 H+ + trans-3-Chloroacrylic acid in the cytosol. rxn03552 (EC 1.2.1.3), no gene assigned.
- NAD + cis-3-Chloro-2-propene-1-ol <-> NADH + H+ + cis-3-Chloroallyl aldehyde in the cytosol. cis-3-Chloro-2-propene-1-ol:NAD+ oxidoreductase (EC 1.1.1.1), no gene assigned.
- H2O + cis-3-Chloroallyl aldehyde -> 3 H+ + cis-3-Chloroacrylic acid in the cytosol. rxn06890 (EC 1.2.1.3), no gene assigned.

Subsystem: Chloroalkane and chloroalkene degradation